Cofactor and Prosthetic Group Biosynthesis in Myroides injenensis M09 0166
Subsystem of EMBL GEMs Myroides injenensis M09 0166, a genome-scale metabolic model of Myroides injenensis M09 0166. It holds 112 reactions and 87 genes.
The model file names no subsystems; reactions are grouped by the subsystem or pathway that their identifiers have in BiGG, VMH, KEGG or MetaCyc, so a group may be only a fragment of its pathway.

- 4-amino-4-deoxychorismate -> 4-Aminobenzoate + H+ + Pyruvate in the cytosol. 4-aminobenzoate synthase (EC 4.1.3.38), encoded by WP_010252978.1.
- 4-Aminobenzoate + 6-hydroxymethyl-dihydropterin pyrophosphate -> Dihydropteroate + Diphosphate in the cytosol. Dihydropteroate synthase (EC 2.5.1.15), encoded by WP_010255566.1.
- ATP + Dihydropteroate + L-Glutamate -> ADP + 7,8-Dihydrofolate + H+ + Phosphate in the cytosol. Dihydrofolate synthase (EC 6.3.2.17), encoded by WP_010250221.1.
- 7,8-Dihydrofolate + H+ + NADPH <-> NADP+ + 5,6,7,8-Tetrahydrofolate in the cytosol. Dihydrofolate reductase (EC 1.5.1.3), encoded by WP_010249610.1 or WP_010256738.1.
- Glyceraldehyde 3-phosphate + H+ + Pyruvate -> CO2 + 1-deoxy-D-xylulose 5-phosphate in the cytosol. 1-deoxy-D-xylulose 5-phosphate synthase (EC 2.2.1.7), encoded by WP_010253173.1.
- 1-deoxy-D-xylulose 5-phosphate + NAD+ + O-Phospho-4-hydroxy-L-threonine -> CO2 + H+ + 2 H2O + NADH + Pyridoxine 5'-phosphate + Phosphate in the cytosol. Pyridoxine 5'-phosphate synthase, encoded by WP_010251665.1 and WP_010254969.1.
- O2 + Pyridoxine 5'-phosphate -> Hydrogen peroxide + Pyridoxal 5'-phosphate in the cytosol. Pyridoxine 5'-phosphate oxidase (EC 1.4.3.5), encoded by WP_010255586.1.
- D-Alanine + Pyridoxal 5'-phosphate -> Pyridoxamine 5'-phosphate + Pyruvate in the cytosol. D-alanine transaminase, encoded by WP_010250008.1.
- H2O + Pyridoxamine 5'-phosphate -> Phosphate + Pyridoxamine in the cytosol. Hypothetical enyme (EC 3.1.3.74), no gene assigned.
- ATP + Pyridoxamine -> ADP + H+ + Pyridoxamine 5'-phosphate in the cytosol. Pyridoxamine kinase (EC 2.7.1.35), encoded by WP_010250317.1.
- H2O + O2 + Pyridoxamine 5'-phosphate -> Hydrogen peroxide + Ammonium + Pyridoxal 5'-phosphate in the cytosol. Pyridoxamine 5'-phosphate oxidase (EC 1.4.3.5), encoded by WP_010255586.1.
- L-Alanine + Pyridoxal 5'-phosphate -> Pyridoxamine 5'-phosphate + Pyruvate in the cytosol. Alanine transaminase, encoded by WP_010250008.1.
- L-Aspartate + H+ -> Beta-Alanine + CO2 in the cytosol. Aspartate 1-decarboxylase (EC 4.1.1.15), encoded by WP_010249456.1.
- Beta-Alanine + ATP + (R)-Pantoate -> AMP + H+ + (R)-Pantothenate + Diphosphate in the cytosol. Pantothenate synthase (EC 6.3.2.1), encoded by WP_010249454.1.
- ATP + (R)-Pantothenate -> D-4'-Phosphopantothenate + ADP + H+ in the cytosol. Pantothenate kinase (EC 2.7.1.33), encoded by WP_010252068.1 or WP_010255106.1.
- D-4'-Phosphopantothenate + CTP + L-Cysteine -> N-((R)-4-Phosphopantothenoyl)-L-cysteine + CMP + H+ + Diphosphate in the cytosol. Phosphopantothenate-cysteine ligase (EC 6.3.2.5), encoded by WP_010252923.1.
- N-((R)-4-Phosphopantothenoyl)-L-cysteine + H+ -> CO2 + Pantetheine 4'-phosphate in the cytosol. Phosphopantothenoylcysteine decarboxylase (EC 4.1.1.36), encoded by WP_010252923.1.
- ATP + H+ + Pantetheine 4'-phosphate -> Dephospho-CoA + Diphosphate in the cytosol. Pantetheine-phosphate adenylyltransferase (EC 2.7.7.3), encoded by WP_010255234.1.
- ATP + Dephospho-CoA -> ADP + CoA + H+ in the cytosol. Dephospho-CoA kinase (EC 2.7.1.24), encoded by WP_010251268.1.
- L-Aspartate + Fumarate -> H+ + Iminoaspartate + Succinate in the cytosol. L-aspartate oxidase (EC 1.5.99), no gene assigned.
- Dihydroxyacetone phosphate + Iminoaspartate -> 2 H2O + Phosphate + Quinolinate in the cytosol. Quinolinate synthase (EC 2.5.1.72), no gene assigned.
- 2 H+ + 5-Phospho-alpha-D-ribose 1-diphosphate + Quinolinate -> CO2 + Nicotinate D-ribonucleotide + Diphosphate in the cytosol. Nicotinate-nucleotide diphosphorylase (carboxylating) (EC 2.4.2.19), encoded by WP_010254517.1.
- L-Cysteine + Dethiobiotin -> L-Alanine + Biotin + 2 H+ in the cytosol. Biotin synthase (ala-L producing), encoded by WP_010255275.1.
- Dethiobiotin + 2 Sulfur <-> Biotin + Hydrogen sulfide in the cytosol. Biotin synthase (EC 2.8.1.6), no gene assigned.
- S-Adenosyl-L-methionine + Dethiobiotin + Sulfur -> Biotin + 5'-Deoxyadenosine + H+ + L-Methionine in the cytosol. Biotin synthase (EC 2.8.1.6), encoded by WP_010255275.1.
- 5'-Deoxyadenosine + H2O -> 5'-deoxyribose + Adenine in the cytosol. 5'-deoxyadenosine nuclosidase, no gene assigned.
- D-Ribulose 5-phosphate -> 3,4-dihydroxy-2-butanone 4-phosphate + Formate + H+ in the cytosol. 3,4-Dihydroxy-2-butanone-4-phosphate synthase (EC 4.1.99.12), encoded by WP_010255010.1 or WP_010255143.1.
- 4-(1-D-Ribitylamino)-5-aminouracil + 3,4-dihydroxy-2-butanone 4-phosphate -> 6,7-Dimethyl-8-(1-D-ribityl)lumazine + 2 H2O + Phosphate in the cytosol. Riboflavin synthase (EC 2.5.1.78), encoded by WP_010250782.1 and WP_010251667.1.
- 2 6,7-Dimethyl-8-(1-D-ribityl)lumazine -> 4-(1-D-Ribitylamino)-5-aminouracil + Riboflavin in the cytosol. Riboflavin synthase (EC 2.5.1.9), encoded by WP_010250782.1 or (WP_010250782.1 and WP_010251667.1).
- ATP + Riboflavin -> ADP + FMN + H+ in the cytosol. Riboflavin kinase (EC 2.7.1.26), encoded by WP_010255997.1.
- ATP + FMN + H+ -> FAD + Diphosphate in the cytosol. FMN adenylyltransferase (EC 2.7.7.2), encoded by WP_010255997.1.
- D-Erythrose 4-phosphate + H2O + NAD+ <-> 4-Phospho-D-erythronate + 2 H+ + NADH in the cytosol. Erythrose 4-phosphate dehydrogenase (EC 1.2.1.72), encoded by WP_010253717.1.
- 4-Phospho-D-erythronate + NAD+ <-> H+ + NADH + 2-Oxo-3-hydroxy-4-phosphobutanoate in the cytosol. Erythronate 4-phosphate (4per) dehydrogenase (EC 1.1.1.290), encoded by WP_010255940.1.
- L-Glutamate + 2-Oxo-3-hydroxy-4-phosphobutanoate <-> 2-Oxoglutarate + O-Phospho-4-hydroxy-L-threonine in the cytosol. O-Phospho-4-hydroxy-L-threonine:2-oxoglutarate aminotransferase (EC 2.6.1.52), no gene assigned.
- 2-Oxoglutarate + H+ + Thiamine diphosphate -> CO2 + Succinate semialdehyde-thiamin diphosphate anion in the cytosol. 2-oxoglutarate decarboxylase (EC 4.1.1.71), encoded by WP_010254902.1.
- Isochorismate + Succinate semialdehyde-thiamin diphosphate anion -> 2-Succinyl-6-hydroxy-2,4-cyclohexadiene-1-carboxylate + Pyruvate + Thiamine diphosphate in the cytosol. 2-succinyl-6-hydroxy-2,4-cyclohexadiene 1-carboxylate synthase, encoded by WP_010254902.1.
- 2-Succinyl-6-hydroxy-2,4-cyclohexadiene-1-carboxylate -> H2O + O-Succinylbenzoate in the cytosol. O-succinylbenzoate-CoA synthase (EC 4.2.1.113), no gene assigned.
- ATP + CoA + O-Succinylbenzoate -> AMP + Diphosphate + O-Succinylbenzoyl-CoA in the cytosol. O-succinylbenzoate-CoA ligase (EC 6.2.1.26), encoded by WP_010250958.1.
- O-Succinylbenzoyl-CoA -> CoA + 1,4-Dihydroxy-2-naphthoate in the cytosol. Naphthoate synthase (EC 4.1.3.36), encoded by WP_036495482.1.
- 1,4-Dihydroxy-2-naphthoate + All-trans-Octaprenyl diphosphate -> 2-Demethylmenaquinone 8 + CO2 + H+ + Diphosphate in the cytosol. 1,4-dihydroxy-2-naphthoate octaprenyltransferase, encoded by WP_010251372.1.
- 2-Demethylmenaquinone 8 + S-Adenosyl-L-methionine -> S-Adenosyl-L-homocysteine + H+ + Menaquinone 8 in the cytosol. S-adenosylmethione:2-demethylmenaquinone methyltransferase, encoded by WP_010255329.1.
- 1,4-Dihydroxy-2-naphthoate + H+ + All-trans-Octaprenyl diphosphate -> 2-Demethylmenaquinol 8 + CO2 + Diphosphate in the cytosol. 1,4-dihydroxy-2-naphthoate octaprenyltransferase (EC 2.5.1.74), encoded by WP_010251372.1.
- 2-Demethylmenaquinol 8 + S-Adenosyl-L-methionine -> S-Adenosyl-L-homocysteine + H+ + Menaquinol 8 in the cytosol. S-adenosylmethione:2-demthylmenaquinole methyltransferase (menaquinone 8) (EC 2.1.1.163), encoded by WP_010254542.1 or WP_010255329.1.
- 2-Oxoglutarate + H+ + Isochorismate -> 2-succinyl-5-enolpyruvyl-6-hydroxy-3-cyclohexene-1-carboxylate + CO2 in the cytosol. 2-succinyl-5-enolpyruvyl-6-hydroxy-3-cyclohexene-1-carboxylate synthase (EC 2.2.1.9), encoded by WP_010254902.1.
- 2-succinyl-5-enolpyruvyl-6-hydroxy-3-cyclohexene-1-carboxylate -> 2-Succinyl-6-hydroxy-2,4-cyclohexadiene-1-carboxylate + Pyruvate in the cytosol. 2-succinyl-6-hydroxy-2,4-cyclohexadiene 1-carboxylate synthase (EC 4.2.99.20), encoded by WP_010254971.1.
- H2O + O-Phospho-4-hydroxy-L-threonine -> 4-Hydroxy-L-threonine + Phosphate in the cytosol. 4-Hydroxy-L-threonine synthase (EC 4.2.3.1), encoded by WP_010254703.1.
- 4-Hydroxy-L-threonine + ATP -> ADP + H+ + O-Phospho-4-hydroxy-L-threonine in the cytosol. 4-Hydroxy-L-threonine kinase (EC 2.7.1), no gene assigned.
- ATP + GDP -> AMP + H+ + Guanosine 3',5'-bis(diphosphate) in the cytosol. GDP diphosphokinase (EC 2.7.6.5), encoded by WP_010253579.1.
- H2O + Guanosine 3',5'-bis(diphosphate) -> GDP + Diphosphate in the cytosol. Guanosine-3',5'-bis(diphosphate) 3'-diphosphatase (EC 3.1.7.2), encoded by WP_010254733.1.
- Oxidized glutathione + H+ + NADPH <-> 2 Reduced glutathione + NADP+ in the cytosol. Glutathione oxidoreductase (EC 1.8.1.7), no gene assigned.
- Formaldehyde + Reduced glutathione <-> Hydroxymethylglutathione in the cytosol. Formaldehyde glutathione ligase (spontaneous) (EC 4.4.1.22), spontaneous (no gene).
- Hydroxymethylglutathione + NAD+ <-> S-Formylglutathione + H+ + NADH in the cytosol. Formaldehyde dehydrogenase (EC 1.1.1, 1.1.1.284), no gene assigned.
- S-Formylglutathione + H2O -> Formate + Reduced glutathione + H+ in the cytosol. S-Formylglutathione hydralase (EC 3.1.2.12), encoded by WP_010256111.1.
- Reduced glutathione + H2O -> Cys-Gly + L-Glutamate in the periplasm. Glutathione hydralase (periplasmic) (EC 3.4.19, 3.4.19.13), encoded by WP_010254331.1.
- GTP + H2O -> 2-Amino-4-hydroxy-6-(erythro-1,2,3-trihydroxypropyl)dihydropteridine triphosphate + Formate + H+ in the cytosol. GTP cyclohydrolase I (EC 3.5.4.16), encoded by WP_010255760.1.
- 2-Amino-4-hydroxy-6-(erythro-1,2,3-trihydroxypropyl)dihydropteridine triphosphate + H2O -> Dihydroneopterin monophosphate + H+ + Diphosphate in the cytosol. Dihydroneopterin triphosphate pyrophosphatase (EC 3.6.1.67), encoded by WP_010252137.1 or WP_010252849.1 or WP_010252900.1 or WP_010253925.1.
- Dihydroneopterin monophosphate + H2O -> Dihydroneopterin + Phosphate in the cytosol. Dihydroneopterin monophosphate dephosphorylase (EC 3.6.1.-), encoded by WP_010252900.1 or WP_010253925.1.
- Dihydroneopterin <-> 6-hydroxymethyl dihydropterin + Glycolaldehyde in the cytosol. Dihydroneopterin aldolase reversible (EC 4.1.2.25), encoded by WP_010254586.1.
- 6-hydroxymethyl dihydropterin + ATP -> 6-hydroxymethyl-dihydropterin pyrophosphate + AMP + H+ in the cytosol. 6-hydroxymethyl-dihydropterin pyrophosphokinase (EC 2.7.6.3), no gene assigned.
- GTP + 3 H2O -> 2,5-Diamino-6-(ribosylamino)-4-(3H)-pyrimidinone 5'-phosphate + Formate + 2 H+ + Diphosphate in the cytosol. GTP cyclohydrolase II (25drapp) (EC 3.5.4.25), encoded by WP_010255010.1.
- 2,5-Diamino-6-(ribosylamino)-4-(3H)-pyrimidinone 5'-phosphate + H+ + H2O -> 5-Amino-6-(5'-phosphoribosylamino)uracil + Ammonium in the cytosol. Diaminohydroxyphosphoribosylaminopryrimidine deaminase (25drapp) (EC 3.5.4.26), no gene assigned.
- 5-Amino-6-(5'-phosphoribosylamino)uracil + H+ + NADPH -> 5-Amino-6-(5'-phosphoribitylamino)uracil + NADP+ in the cytosol. 5-amino-6-(5-phosphoribosylamino)uracil reductase (EC 1.1.1.193), encoded by WP_010253000.1.
- 5-Amino-6-(5'-phosphoribitylamino)uracil + H2O -> 4-(1-D-Ribitylamino)-5-aminouracil + Phosphate in the cytosol. Pyrimidine phosphatase (EC 3.1.3.-), no gene assigned.
- ATP + GTP -> AMP + Guanosine 3'-diphosphate 5'-triphosphate + H+ in the cytosol. GTP diphosphokinase (EC 2.7.6.5), encoded by WP_010253579.1.
- Guanosine 3'-diphosphate 5'-triphosphate + H2O -> GTP + Diphosphate in the cytosol. Guanosine 3'-diphosphate 5'-triphosphate 3'-diphosphatase (EC 3.1.7.2), encoded by WP_010254733.1.
- 4-Methyl-5-(2-hydroxyethyl)-thiazole + ATP -> 4-Methyl-5-(2-phosphoethyl)-thiazole + ADP + H+ in the cytosol. Hydroxyethylthiazole kinase (EC 2.7.1.50), encoded by WP_010257258.1.
- 2-Methyl-4-amino-5-hydroxymethylpyrimidine diphosphate + 4-Methyl-5-(2-phosphoethyl)-thiazole + H+ -> Diphosphate + Thiamin monophosphate in the cytosol. Thiamine-phosphate diphosphorylase (EC 2.5.1.3), encoded by WP_010257256.1 or WP_010257655.1.
- ATP + Thiamin monophosphate -> ADP + Thiamine diphosphate in the cytosol. Thiamine-phosphate kinase (EC 2.7.4.16), encoded by WP_010250876.1.
- 4-Amino-5-hydroxymethyl-2-methylpyrimidine + ATP -> 4-Amino-2-methyl-5-phosphomethylpyrimidine + ADP + H+ in the cytosol. Hydroxymethylpyrimidine kinase (ATP) (EC 2.7.1.49), encoded by WP_010250317.1 or WP_010257655.1.
- 4-Amino-2-methyl-5-phosphomethylpyrimidine + ATP -> 2-Methyl-4-amino-5-hydroxymethylpyrimidine diphosphate + ADP in the cytosol. Phosphomethylpyrimidine kinase (EC 2.7.4.7), encoded by WP_010257655.1.
- Chorismate <-> Isochorismate in the cytosol. Isochorismate synthase (EC 5.4.4.2), encoded by WP_010256159.1.
- Isopentenyl diphosphate <-> Dimethylallyl diphosphate in the cytosol. Isopentenyl-diphosphate D-isomerase (EC 5.3.3.2), encoded by WP_010252898.1.
- Dimethylallyl diphosphate + Isopentenyl diphosphate -> Geranyl diphosphate + Diphosphate in the cytosol. Dimethylallyltranstransferase (EC 2.5.1.1), encoded by WP_010249276.1 or WP_010250841.1.
- Geranyl diphosphate + Isopentenyl diphosphate -> Farnesyl diphosphate + Diphosphate in the cytosol. Geranyltranstransferase (EC 2.5.1.10), encoded by WP_010249276.1 or WP_010250841.1.
- Farnesyl diphosphate + H2O + Protoheme -> Heme O + Diphosphate in the cytosol. Heme O synthase (EC 2.5.1.-), encoded by WP_010251966.1.
- Farnesyl diphosphate + 5 Isopentenyl diphosphate -> All-trans-Octaprenyl diphosphate + 5 Diphosphate in the cytosol. Octaprenyl pyrophosphate synthase (EC 2.5.1.90), encoded by WP_010250841.1.
- Farnesyl diphosphate + 8 Isopentenyl diphosphate -> 8 Diphosphate + Undecaprenyl diphosphate in the cytosol. Undecaprenyl diphosphate synthase (EC 2.5.1, 2.5.1.31, 2.5.1.), encoded by WP_010254962.1.
- H+ + Octanoyl-ACP (n-C8:0ACP) -> Acyl carrier protein + Octanoate (protein bound) in the cytosol. Lipoyl(octanoyl) transferase, encoded by WP_010249164.1.
- [4Fe-4S] iron-sulfur cluster + 2 S-Adenosyl-L-methionine + H+ + NAD+ + Octanoate (protein bound) -> [2Fe-2S] iron-sulfur cluster + 2 5'-Deoxyadenosine + 2 Fe2+ + Lipoate (protein bound) + 2 L-Methionine + NADH in the cytosol. Lipoate synthase, encoded by WP_010250186.1.
- [2Fe-2S] iron-sulfur cluster + S-Adenosyl-L-methionine + Dethiobiotin -> [2Fe-1S] desulfurated iron-sulfur cluster + Biotin + 5'-Deoxyadenosine + H+ + L-Methionine in the cytosol. Biotin synthase, encoded by WP_010255275.1.
- [2Fe-1S] desulfurated iron-sulfur cluster + IscS with bound sulfur + IscU scaffold protein -> 4 H+ + IscS sulfur acceptor protein + IscU with bound [2Fe-2S] cluster in the cytosol. ISC [2Fe-2S] regeneration, no gene assigned.
- L-Cysteine + IscS sulfur acceptor protein -> L-Alanine + IscS with bound sulfur in the cytosol. ISC Cysteine desulfuration, encoded by WP_010254342.1.
- 4 H+ + IscU with bound [2Fe-2S] cluster -> [2Fe-2S] iron-sulfur cluster + IscU scaffold protein in the cytosol. ISC [2Fe-2S] Transfer, no gene assigned.
- [2Fe-1S] desulfurated iron-sulfur cluster + ATP + H2O + SufBCD scaffold complex + SufSE with bound sulfur -> ADP + 5 H+ + Phosphate + SufBCD with bound [2Fe-2S] cluster + SufSE sulfur acceptor complex in the cytosol. SUF [2Fe-2S] regeneration, encoded by WP_010251146.1 and WP_010251147.1 and WP_010251148.1 and WP_010251161.1 and WP_010251163.1.
- ATP + FADH2 + 2 Fe2+ + H2O + SufBCD with bound [2Fe-2S] cluster + 2 SufSE with bound sulfur -> ADP + FAD + 7 H+ + Phosphate + SufBCD with two bound [2Fe-2S] clusters + 2 SufSE sulfur acceptor complex in the cytosol. SUF [2Fe-2S] Synthesis II, no gene assigned.
- FADH2 + 2 H+ + SufBCD with two bound [2Fe-2S] clusters -> FAD + SufBCD with bound [4Fe-4S] cluster in the cytosol. SUF [4Fe-4S] Reduction, encoded by WP_010251146.1 and WP_010251147.1 and WP_010251148.1.
- 4 H+ + SufBCD with bound [4Fe-4S] cluster -> [4Fe-4S] iron-sulfur cluster + SufBCD scaffold complex in the cytosol. SUF [4Fe-4S] Transfer, no gene assigned.
- 2 [4Fe-4S] iron-sulfur cluster + 2 H+ + Hydrogen peroxide -> 2 [3Fe-4S] damaged iron-sulfur cluster + 2 Fe3+ + 2 H2O in the cytosol. Iron-sulfur cluster damage (peroxide, spontaneous), spontaneous (no gene).
- [3Fe-4S] damaged iron-sulfur cluster + Fe2+ -> [4Fe-4S] iron-sulfur cluster in the cytosol. Iron-sulfur cluster repair, encoded by WP_026038732.1.
- L-Cysteine + SufSE sulfur acceptor complex -> L-Alanine + SufSE with bound sulfur in the cytosol. SUF Cysteine desulfuration, encoded by WP_010251161.1 and WP_010251163.1.
- Fe2+ + Protoporphyrin -> 2 H+ + Protoheme in the cytosol. Ferrochelatase (EC 4.99.1.1), encoded by WP_010250866.1.
- 3-Methyl-2-oxobutanoate + H2O + 5,10-Methylenetetrahydrofolate -> 2-Dehydropantoate + 5,6,7,8-Tetrahydrofolate in the cytosol. 3-methyl-2-oxobutanoate hydroxymethyltransferase (EC 2.1.2.11), encoded by WP_010253405.1.
- 2-Dehydropantoate + H+ + NADPH -> NADP+ + (R)-Pantoate in the cytosol. 2-dehydropantoate 2-reductase (EC 1.1.1.169), encoded by WP_010252463.1.
- H2O + NAD+ -> AMP + 2 H+ + NMN in the cytosol. NAD diphosphatase (EC 3.6.1.9), encoded by WP_010252935.1.
- ATP + H+ + NMN -> NAD+ + Diphosphate in the cytosol. Nicotinamide-nucleotide adenylyltransferase (EC 2.7.7.18), encoded by WP_010251213.1.
- ATP + NAD+ -> ADP + H+ + NADP+ in the cytosol. NAD kinase (EC 2.7.1.23), encoded by WP_010254965.1.
- H2O + NAD+ -> ADPribose + H+ + Nicotinamide in the cytosol. NAD nucleosidase (EC 3.5.1.-), no gene assigned.
- H2O + Nicotinamide -> Nicotinate + Ammonium in the cytosol. Nicotinamidase (EC 3.5.1.19), encoded by WP_010251336.1 or WP_010253076.1.
- ATP + Deamino-NAD+ + Ammonium -> AMP + H+ + NAD+ + Diphosphate in the cytosol. NAD synthase (nh3) (EC 6.3.1.5), encoded by WP_010250830.1.
- ATP + Pyridoxal -> ADP + H+ + Pyridoxal 5'-phosphate in the cytosol. Pyridoxal kinase (EC 2.7.1.35), encoded by WP_010250317.1.
- ATP + Pyridoxine -> ADP + H+ + Pyridoxine 5'-phosphate in the cytosol. Pyridoxine kinase (EC 2.7.1.35), encoded by WP_010250317.1.
- ATP + N Ribosylnicotinamide C11H15N2O5 -> ADP + H+ + NMN in the cytosol. Ribosylnicotinamide kinase (EC 2.7.1.22), encoded by WP_010249205.1.
- Coproporphyrinogen III + 2 H+ + O2 -> 2 CO2 + 2 H2O + Protoporphyrinogen IX in the cytosol. Coproporphyrinogen oxidase (O2 required) (EC 1.3.3.3), encoded by WP_010250853.1 or WP_010252743.1.
- 1.5 O2 + Protoporphyrinogen IX -> 3 H2O + Protoporphyrin in the cytosol. Protoporphyrinogen oxidase (aerobic) (EC 1.3.3.4), encoded by WP_010250868.1 or WP_010252998.1.
- 2 S-Adenosyl-L-methionine + Coproporphyrinogen III -> 2 CO2 + 2 5'-Deoxyadenosine + 2 L-Methionine + Protoporphyrinogen IX in the cytosol. Oxygen Independent coproporphyrinogen-III oxidase (EC 1.3.99.22), encoded by WP_026038779.1.
- L-Glutamate 1-semialdehyde <-> 5-Amino-4-oxopentanoate in the cytosol. Glutamate-1-semialdehyde aminotransferase (EC 5.4.3.8), encoded by WP_010255911.1.
- 2 5-Amino-4-oxopentanoate -> H+ + 2 H2O + Porphobilinogen in the cytosol. Porphobilinogen synthase (EC 4.2.1.24), encoded by WP_010250851.1.
- H2O + 4 Porphobilinogen -> Hydroxymethylbilane + 4 Ammonium in the cytosol. Hydroxymethylbilane synthase (EC 4.3.1.8), encoded by WP_010250860.1.
- Hydroxymethylbilane -> H2O + Uroporphyrinogen III in the cytosol. Uroporphyrinogen-III synthase (EC 4.2.1.75), encoded by WP_010250858.1.
- 4 H+ + Uroporphyrinogen III -> 4 CO2 + Coproporphyrinogen III in the cytosol. Uroporphyrinogen decarboxylase (uroporphyrinogen III) (EC 4.1.1.37), encoded by WP_010250856.1.
- L-Glutamyl-tRNA(Glu) + H+ + NADPH -> L-Glutamate 1-semialdehyde + NADP+ + TRNA (Glu) in the cytosol. Glutamyl-tRNA reductase (EC 1.2.1.70), encoded by WP_010250862.1.
- ATP + L-Glutamate + TRNA (Glu) -> AMP + L-Glutamyl-tRNA(Glu) + Diphosphate in the cytosol. Glutamyl-tRNA synthetase (EC 6.1.1.24), encoded by WP_010257338.1.

Genes: WP_010254703.1, WP_010252978.1, WP_010250008.1, WP_010254542.1, WP_010255329.1, WP_010253000.1, WP_010249456.1, WP_010255275.1, WP_010250853.1, WP_010252743.1, WP_026038779.1, WP_010255010.1, WP_010255143.1, WP_010249610.1, WP_010256738.1, WP_010250221.1, WP_010251372.1, WP_010254586.1, WP_010255566.1, WP_010249276.1, WP_010250841.1, WP_010252900.1, WP_010253925.1, WP_010252137.1, WP_010252849.1, WP_010251268.1, WP_010252463.1, WP_010253173.1, WP_010253717.1, WP_010250866.1, WP_026038732.1, WP_010255997.1, WP_010255911.1, WP_010253579.1, WP_010254733.1, WP_010250862.1, WP_010257338.1, WP_010254331.1, WP_010255760.1, WP_010251966.1, WP_010257258.1, WP_010250860.1, WP_010250317.1, WP_010257655.1, WP_010256159.1, WP_010254342.1, WP_010252898.1, WP_010249164.1, WP_010250186.1, WP_010253405.1, WP_010252935.1, WP_010254965.1, WP_010250830.1, WP_010251213.1, WP_010251336.1, WP_010253076.1, WP_010254517.1, WP_036495482.1, WP_010254902.1, WP_010249454.1, WP_010255586.1, WP_010251665.1, WP_010254969.1, WP_010255940.1, WP_010252068.1, WP_010255106.1, WP_010250851.1, WP_010252923.1, WP_010250868.1, WP_010252998.1, WP_010255234.1, WP_010250782.1, WP_010251667.1, WP_010249205.1, WP_010251146.1, WP_010251147.1, WP_010251148.1, WP_010251161.1, WP_010251163.1, WP_010256111.1, WP_010254971.1, WP_010250958.1, WP_010250876.1, WP_010257256.1, WP_010254962.1, WP_010250858.1, WP_010250856.1